Graft-versus-host disease - Mustela nigripes (black-footed ferret)
KEGG pathway mnp05332
Organism: Mustela nigripes (black-footed ferret) (Eukaryotes > Animals > Mammals > Carnivora)
Genes are placed on KEGG's reference pathway by orthology. The organism may not use every step.
Class: Human Diseases > Immune disease

Graft-versus-host disease (GVHD) is a lethal complication of allogeneic hematopoietic stem cell transplantation (HSCT) where immunocompetent donor T cells attack the genetically disparate host cells. GVHD pathophysiology can be summerized in a three-step process. Step 1 involves the development of an inflammatory milieu resulting from damage in the host tissues induced by the preparative chemotherapy or radiotherapy regimen. Damaged tissues secrete inflammatory cytokines, including interleukin 1 (IL-1), and tumor necrosis factor (TNF-alpha ). During step 2, antigen-presenting cells (APCs) trigger the activation of donor-derived T cells, which induce further T-cell expansion, induce cytotoxic T lymphocytes (CTL) and natural killer (NK) cells responses and prime additional mononuclear phagocytes to produce TNF-alpha and IL-1. Also, nitric oxide (NO) is produced by activated macrophages, and it may contribute to the tissue damage seen during step 3. During step 3, the effector phase, activated CTL and NK cells mediate cytotoxicity against target host cells through Fas-Fas ligand interactions and perforin-granzyme B.

## Interactions and regulation (reference wiring, genes placed by orthology)
  FASLG activates FAS.
  CD80/CD86 activates CD28.
  132009006 [MHC1] group (132009006 [MHC1], 132017771 [MHC1], 132017773 [MHC1], 132017774 [MHC1], 132018094 [MHC1], 132018566 [MHC1], 132027438 [MHC1]) has lost its interaction with KLRD1 group (KLRD1, 132020278 [KLRC1], 132020596 [KLRC1], 132020597 [KLRC1], 132020598 [KLRC1]).

## Genes
  131998761: granzyme B-like [K01353; EC 3.4.21.79]
  TNF (132017188): tumor necrosis factor isoform X1 [K03156]
  IL1A (132022475): interleukin-1 alpha [K04383]
  FASLG (132026045): tumor necrosis factor ligand superfamily member 6 [K04389]
  FAS (132016209): tumor necrosis factor receptor superfamily member 6 [K04390]
  IL1B (132022474): interleukin-1 beta [K04519]
  IFNG (132020570): interferon gamma [K04687]
  IL6 (132015023): interleukin-6 [K05405]
  CD80 (132012201): T-lymphocyte activation antigen CD80 [K05412]
  CD86 (132011848): T-lymphocyte activation antigen CD86 isoform X1 [K05413]
  IL2 (132014406): interleukin-2 [K05429]
  CD28 (132013479): T-cell-specific surface glycoprotein CD28 isoform X1 [K06470]
  KLRD1 (132020594): natural killer cells antigen CD94 [K06516]
  132020278: NKG2-A/NKG2-B type II integral membrane protein-like [K06541]
  132020596: NKG2-A/NKG2-B type II integral membrane protein-like [K06541]
  132020597: NKG2-A/NKG2-B type II integral membrane protein-like [K06541]
  132020598: NKG2-A/NKG2-B type II integral membrane protein-like [K06541]
  132009006: DLA class I histocompatibility antigen, A9/A9 alpha chain-like [K06751]
  132017771: DLA class I histocompatibility antigen, A9/A9 alpha chain-like [K06751]
  132017773: DLA class I histocompatibility antigen, A9/A9 alpha chain-like isoform X1 [K06751]
  132017774: LOW QUALITY PROTEIN: DLA class I histocompatibility antigen, A9/A9 alpha chain-like [K06751]
  132018094: popy Class I histocompatibility antigen, A-1 alpha chain-like [K06751]
  132018566: HLA class I histocompatibility antigen, alpha chain G-like [K06751]
  132027438: H-2 class I histocompatibility antigen, Q10 alpha chain-like isoform X1 [K06751]
  132017201: LOW QUALITY PROTEIN: HLA class II histocompatibility antigen, DP alpha 1 chain [K06752]
  132017846: HLA class II histocompatibility antigen, DR alpha chain [K06752]
  132017848: LOW QUALITY PROTEIN: HLA class II histocompatibility antigen, DR alpha chain [K06752]
  132017849: DLA class II histocompatibility antigen, DR-1 beta chain [K06752]
  132017850: SLA class II histocompatibility antigen, DQ haplotype D alpha chain-like [K06752]
  132017851: HLA class II histocompatibility antigen, DQ alpha 2 chain-like isoform X1 [K06752]
  132017853: HLA class II histocompatibility antigen, DQ beta 2 chain [K06752]
  132017854: HLA class II histocompatibility antigen, DQ beta 2 chain-like isoform X1 [K06752]
  132017861: HLA class II histocompatibility antigen, DM beta chain isoform X1 [K06752]
  132017862: HLA class II histocompatibility antigen, DM alpha chain isoform X1 [K06752]
  132017864: HLA class II histocompatibility antigen, DO alpha chain [K06752]
  132017866: HLA class II histocompatibility antigen, DP beta 1 chain-like [K06752]
  132018592: uncharacterized protein LOC132018592 [K06752]
  132018593: H-2 class II histocompatibility antigen, E-S beta chain-like [K06752]
  132018594: HLA class II histocompatibility antigen, DO beta chain [K06752]
  PRF1 (132015235): perforin 1 [K07818]
